# Coenzyme metabolism > chlorophyll metabolism > chlorophyll biosynthesis > Mg-protoporphyrin IX O-methyltransferase (CHLM)

Organism: Micromonas commoda
Source: MapMan bin assignment (PLAZA 5.0)

Genes assigned to this bin (1):
- MCO11G158

Identifier: 7.13.1.2
Parent bin: Coenzyme metabolism > chlorophyll metabolism > chlorophyll biosynthesis
